One subsystem of EMBL GEMs Chitinophaga arvensicola DSM 3695, a genome-scale metabolic model of Chitinophaga arvensicola DSM 3695: 7 reactions and 4 genes.
The model file names no subsystems; reactions are grouped by the subsystem or pathway that their identifiers have in BiGG, VMH, KEGG or MetaCyc, so a group may be only a fragment of its pathway.

- ATP + Deamino-NAD+ + L-Glutamine + H2O → AMP + L-Glutamate + H+ + NAD+ + Diphosphate in the cytosol. Nicotinate-mononucleotide adenylyltransferase (EC 6.3.5.1), encoded by WP_089891965.1.
- ATP + Nicotinate D-ribonucleoside → ADP + H+ + Nicotinate D-ribonucleotide in the cytosol. Nicotinate D-ribonucleotide synthase (ATP) (EC 2.7.1.173), no gene assigned.
- H2O + Nicotinate D-ribonucleotide → Phosphate + Nicotinate D-ribonucleoside in the cytosol. 5'-nucleotidase (EC 3.1.3.5), encoded by WP_089892793.1.
- H2O + NMN → Phosphate + N Ribosylnicotinamide C11H15N2O5 in the cytosol. Nicotinamide ribonucleotide phosphohydrolase (EC 3.1.3.5), encoded by WP_089892793.1.
- Phosphate + N Ribosylnicotinamide C11H15N2O5 ⇌ H+ + Nicotinamide + Alpha-D-Ribose 1-phosphate in the cytosol. Purine nucleoside phosphorylase (EC 2.4.2.1), encoded by WP_089896845.1.
- H+ + Nicotinamide + 5-Phospho-alpha-D-ribose 1-diphosphate → NMN + Diphosphate in the cytosol. NMN synthetase (EC 2.4.2.12), encoded by WP_089890861.1.
- H+ + Nicotinate + Alpha-D-Ribose 1-phosphate → Phosphate + Nicotinate D-ribonucleoside in the cytosol. Nucleotide phosphatase (EC 2.4.2.1), encoded by WP_089896845.1.

Subsystem: NAD Metabolism